Organism: Kineococcus xinjiangensis. Proteins placed by automatic annotation (unreviewed entries).

Sub-pathway: L-tryptophan from chorismate
Step 2 of 5: anthranilate phosphoribosyltransferase (EC 2.4.2.18). Genes: trpD (CLV92_106116, A0A2S6IMA7)
  N-(5-phospho-beta-D-ribosyl)anthranilate + diphosphate = 5-phospho-alpha-D-ribose 1-diphosphate + anthranilate [RHEA:11768]
Step 4 of 5: indole-3-glycerol-phosphate synthase (EC 4.1.1.48). Genes: trpC (CLV92_105170, A0A2S6IPB7)
  1-(2-carboxyphenylamino)-1-deoxy-D-ribulose 5-phosphate + H(+) = (1S,2R)-1-C-(indol-3-yl)glycerol 3-phosphate + CO2 + H2O [RHEA:23476]
Step 5 of 5: tryptophan synthase (EC 4.2.1.20). Genes: trpA (CLV92_105172, A0A2S6IPG8), trpB (CLV92_105171, A0A2S6IPL1), trpA (CLV92_102253, A0A2S6IUZ8), trpB (CLV92_102252, A0A2S6IV83)
  (1S,2R)-1-C-(indol-3-yl)glycerol 3-phosphate + L-serine = D-glyceraldehyde 3-phosphate + L-tryptophan + H2O [RHEA:10532]

Pathway: L-tryptophan biosynthesis (amino-acid biosynthesis) in Kineococcus xinjiangensis.
